Pathway: Glycerolipid metabolism - Aciduliprofundum sp. MAR08-339
KEGG pathway acf00561
Organism: Aciduliprofundum sp. MAR08-339 (Prokaryotes > Archaea > Thermoplasmatota > Aciduliprofundum)
The steps and any description are KEGG's general ones. This genome's genes are matched to them by orthology.
Class: Metabolism > Lipid metabolism

[Reactions]
  Glycerol => sn-Glycerol 3-phosphate. ATP + Glycerol <=> ADP + sn-Glycerol 3-phosphate (R00847, EC 2.7.1.30). Catalysed by glycerol kinase: AciM339_1077.
  D-Glycerate => 2-Phospho-D-glycerate. D-Glycerate + ATP <=> 2-Phospho-D-glycerate + ADP (R08572, EC 2.7.1.165). Catalysed by glycerate 2-kinase: AciM339_0441.
